A KEGG organism pathway
Organism: Chryseotalea sp. WA131a (Prokaryotes > Bacteria > Bacteroidota > Chryseotalea)
Projected from a reference pathway through KEGG orthologs, so not all of it need apply to this organism.
Only part of this genome's gene assignments is listed here.

## Genes
  murG (KA713_20985): UDP-N-acetylglucosamine--N-acetylmuramyl-(pentapeptide) pyrophosphoryl-undecaprenol N-acetylglucosamine transferase [K02563; EC 2.4.1.227]

This pathway is Vancomycin resistance - Chryseotalea sp. WA131a.
KEGG pathway chrw01502
Class: Human Diseases > Drug resistance: antimicrobial
